Redox homeostasis > ascorbate-based redox regulation > ascorbate metabolism > L-galactose biosynthesis pathway > L-galactose dehydrogenase (GalDH)
Oropetium thomaeum, MapMan bin assignment (PLAZA 5.0)

Identifier: 10.5.6.1.7
Parent bin: Redox homeostasis > ascorbate-based redox regulation > ascorbate metabolism > L-galactose biosynthesis pathway

Genes assigned to this bin (1):
- Ot_Chr10_g25539
